Taurine and hypotaurine metabolism in Burkholderia sp. (strain CCGE1002)
Subsystem of Path2Models BMID000000141781, a genome-scale metabolic model of Burkholderia sp. (strain CCGE1002). It holds 7 reactions and 29 genes.
The model assigns no subsystems; reactions are grouped by the KEGG pathway of their KEGG reaction, so a group may be only a fragment of its pathway. Arrows are two-way because the pipeline did not curate directions.

reaction | equation | compartment | EC | gene rule | PMID
L-glutamate:NAD+ oxidoreductase (deaminating) | H2O + NAD(+) + L-glutamate ⇌ H(+) + NADH(2-) + NH4(+) + 2-oxoglutarate | intracellular | 1.4.1.2, 1.4.1.3, 1.4.1.4 | BC1002_4416 or BC1002_2630 or BC1002_2845 or BC1002_2846 or BC1002_6351 or MetaCyc_GJ7J_4496_MONOMER | -
Taurine, 2-oxoglutarate:O2 oxidoreductase (sulfite-forming) | CO(2) + ammonioacetaldehyde + succinate(2-) + HSO(3)(-) ⇌ 2-oxoglutarate + taurine + dioxygen | intracellular | 1.14.11.17 | BC1002_3279 or BC1002_3446 or BC1002_5672 or MetaCyc_GJ7J_5768_MONOMER or MetaCyc_GJ7J_3349_MONOMER or MetaCyc_GJ7J_3516_MONOMER | -
L-Cysteine:oxygen oxidoreductase | H(+) + 3-sulfino-L-alanine ⇌ dioxygen + L-cysteine zwitterion | intracellular | 1.13.11.20 | MetaCyc_GJ7J_5939_MONOMER or MetaCyc_GJ7J_1181_MONOMER | -
(5-L-glutamyl)-peptide:taurine 5-glutamyltransferase | taurine + (5-L-Glutamyl)-peptide ⇌ a peptide + 5-Glutamyl-taurine | intracellular | 2.3.2.2 | BC1002_2064 or BC1002_2584 or BC1002_3533 or BC1002_5707 or BC1002_6285 | -
L-Alanine:NAD+ oxidoreductase (deaminating) | H2O + L-alanine zwitterion + NAD(+) ⇌ H(+) + NADH(2-) + NH4(+) + pyruvate | intracellular | 1.4.1.1 | BC1002_1377 or BC1002_2422 or BC1002_5143 | -
acetyl-CoA:phosphate acetyltransferase | CoA + acetyl phosphate(2-) ⇌ acetyl-CoA(4-) + phosphate | intracellular | 2.3.1.8 | BC1002_5542 or MetaCyc_GJ7J_5998_MONOMER or MetaCyc_GJ7J_5638_MONOMER | -
ATP:acetate phosphotransferase | acetyl phosphate(2-) + ADP ⇌ acetate + ATP | intracellular | 2.7.2.1, 2.7.2.15 | BC1002_3880 or BC1002_5543 or MetaCyc_GJ7J_3959_MONOMER or MetaCyc_GJ7J_5639_MONOMER | -